One subsystem of sjapgem S.japonica carotenoid curated, a genome-scale metabolic model of Saccharina japonica: 3 reactions and 2 genes.

reaction | equation | compartment | EC | gene rule | PMID
polynucleotide 5'-phosphatase | H2O + a 5'-triphospho-purine-[mRNA] -> phosphate + H+ + a 5'-diphospho-purine-[mRNA] | cytosol | - | SJ05217 | -
mRNA guanylyltransferase | a 5'-diphospho-purine-[mRNA] + GTP + 2 H+ -> a 5'-(5'-triphosphoguanosine)-purine-[mRNA] + diphosphate | cytosol | - | SJ05217 | -
guanine-N7 methyltransferase | S-adenosyl-L-methionine + a 5'-(5'-triphosphoguanosine)-purine-[mRNA] -> S-adenosyl-L-homocysteine + a 5'-(N7-methyl 5'-triphosphoguanosine)-(purine-ribonucleotide)-[mRNA] + H+ | cytosol | - | SJ04718 | -

Subsystem: mRNA capping I